Alanine and Aspartate Metabolism in Sphingomonas azotifigens NBRC 15497
Subsystem of EMBL GEMs Sphingomonas azotifigens NBRC 15497, a genome-scale metabolic model of Sphingomonas azotifigens NBRC 15497. It holds 6 reactions and 7 genes.
The model file names no subsystems; reactions are grouped by the subsystem or pathway that their identifiers have in BiGG, VMH, KEGG or MetaCyc, so a group may be only a fragment of its pathway.

1. Alanine racemase, EC 5.1.1.1
   L-Alanine <=> D-Alanine  (cytosol)
   Genes: WP_084584123.1

2. L-alanine transaminase, EC 2.6.1.2
   2-Oxoglutarate + L-Alanine <=> L-Glutamate + Pyruvate  (cytosol)
   Genes: WP_084583479.1

3. Aspartate transaminase, EC 2.6.1.1
   2-Oxoglutarate + L-Aspartate <=> L-Glutamate + Oxaloacetate  (cytosol)
   Genes: WP_084582395.1

4. L-asparaginase, EC 3.5.1.38
   L-Asparagine + H2O => L-Aspartate + Ammonium  (cytosol)
   Genes: WP_084582013.1 or WP_084584633.1

5. Asparagine synthase (glutamine-hydrolysing), EC 6.3.5.4
   L-Aspartate + ATP + L-Glutamine + H2O => AMP + L-Asparagine + L-Glutamate + H+ + Diphosphate  (cytosol)
   Genes: WP_084579751.1

6. L-aspartate oxidase, EC 1.4.3.2
   L-Aspartate + H2O + O2 => Hydrogen peroxide + Ammonium + Oxaloacetate  (cytosol)
   Genes: WP_084582403.1

Genes: WP_084584123.1, WP_084583479.1, WP_084582013.1, WP_084584633.1, WP_084579751.1, WP_084582403.1, WP_084582395.1